Organism: Hordeum vulgare
Source: MapMan bin assignment (PLAZA 5.0)

Subgroup 1 (5):
Horvu_MOREX_2H01G584700, Horvu_MOREX_2H01G584600, Horvu_MOREX_7H01G667100, Horvu_MOREX_6H01G471300, Horvu_MOREX_7H01G215900

Subgroup 2 (7):
Horvu_MOREX_5H01G684500, Horvu_MOREX_4H01G484800, Horvu_MOREX_3H01G208100, Horvu_MOREX_5H01G514200, Horvu_MOREX_2H01G517100, Horvu_MOREX_4H01G094100, Horvu_MOREX_6H01G120700

MapMan bin: RNA biosynthesis > transcriptional regulation > NIN-like  transcription factor superfamily
Identifier: 15.5.6
Parent bin: RNA biosynthesis > transcriptional regulation
Child terms with annotated genes: RNA biosynthesis > transcriptional regulation > NIN-like  transcription factor superfamily > transcription factor (RKD) (5); RNA biosynthesis > transcriptional regulation > NIN-like  transcription factor superfamily > transcription factor (NLP) (7)
